Carbohydrate-active enzymes of one genome, by CAZy family (locus or protein name [GenBank protein]).
Glycoside Hydrolases (GH) in 5 proteins; GlycosylTransferases (GT) in 23 proteins; Carbohydrate Esterases (CE) in 3 proteins; Carbohydrate-Binding Modules (CBM) in 3 proteins

GH73
  KST07_07665 [WXZ91593.1]
GH77
  KST07_04635 (MalQ) [WXZ91033.1]
GH191
  KST07_02800 [WXZ92362.1]
GT2
  KST07_08075 [WXZ91675.1]
  KST07_07470 [WXZ91554.1]
  KST07_08155 [WXZ91687.1]
  KST07_06950 [WXZ91457.1]
GT4
  KST07_02260 [WXZ92261.1]
  KST07_08555 (fragment) [WXZ92742.1]
GT4+CE4
  KST07_02775 [WXZ92357.1]
GT5
  KST07_04610 [WXZ92708.1]
GT9
  KST07_06940 [WXZ91455.1]
  KST07_07380 [WXZ91537.1]
  KST07_06945 [WXZ91456.1]
  KST07_06930 [WXZ91453.1]
  KST07_02250 [WXZ92259.1]
GT19
  KST07_03530 (LpxB) [WXZ92498.1]
GT28
  KST07_01490 (MurG) [WXZ92116.1]
GT30
  KST07_07760 (TrmB) [WXZ91612.1]
GT35
  KST07_04630 [WXZ91032.1]
GT51
  KST07_03460 (PbpC) [WXZ92484.1]
  KST07_07025 [WXZ91471.1]
GT104
  KST07_03995 (EarP) [WXZ92587.1]
GT119
  KST07_00150 [WXZ91890.1]
  KST07_07245 (RodA) [WXZ91512.1]
GTnc
  KST07_08145 [WXZ91685.1]
CE9
  KST07_06765 (NagA) [WXZ91422.1]
CE11
  KST07_03510 (LpxC) [WXZ92494.1]
CBM48+GH13
  KST07_04625 (GlgB) [WXZ91031.1]
  KST07_04375 [WXZ92662.1]
CBM50+CBM50
  KST07_06340 [WXZ91341.1]

This is Fusobacterium nucleatum SB030.